Gut microbiome atlas model msp_0487: Glyoxylate and dicarboxylate metabolism
Organism: unclassified Clostridiales 5 (metagenomic species pangenome msp_0487)
9 reactions.
The model file names no subsystems; reactions are grouped by the subsystem or pathway that their identifiers have in BiGG, VMH, KEGG or MetaCyc, so a group may be only a fragment of its pathway.

1. 4-Hydroxy-2-oxoglutarate glyoxylate-lyase, EC 4.1.3.16, 4.1.1.3, 4.1.2.14
   4-Hydroxy-2-oxoglutarate → Pyruvate + Glyoxalate  (cytosol)

2. Glycolate:NADP+ oxidoreductase, EC 1.1.1.79, 1.1.1.26
   NADPH + Glyoxalate + H+ → NADP + Glycolate  (cytosol)

3. (S)-2-Hydroxy-acid:oxygen 2-oxidoreductase, EC 1.1.3.15
   O2 + Glycolate → H2O2 + Glyoxalate  (cytosol)

4. Glycolate:NAD+ oxidoreductase, EC 1.1.1.26, 1.1.1.29
   NADH + Glyoxalate + H+ → NAD + Glycolate  (cytosol)

5. Formate:NAD+ oxidoreductase, EC 1.2.1.2
   NAD + Formate → NADH + CO2  (cytosol)

6. glycine synthase, EC 2.1.2.10
   NAD + Glycine + Tetrahydrofolate ⇌ NADH + CO2 + NH3 + 5-10-Methylenetetrahydrofolate  (cytosol)

7. 2-Phosphoglycolate phosphohydrolase, EC 3.1.3.18
   H2O + 2-Phosphoglycolate → Phosphate + H+ + Glycolate  (cytosol)

8. Glycol:NAD+ oxidoreductase, EC 1.1.1.77
   NAD + 1,2-Ethanediol ⇌ NADH + H+ + Glycolaldehyde  (cytosol)

9. glycolaldehyde:NAD+ oxidoreductase, EC 1.2.1.21
   H2O + NAD + Glycolaldehyde → NADH + 2 H+ + Glycolate  (cytosol)